Folate transport and metabolism - Paramisgurnus dabryanus (large-scale loach)
KEGG pathway pdab04981
Organism: Paramisgurnus dabryanus (large-scale loach) (Eukaryotes > Animals > Fishes > Cypriniformes)
Projected from a reference pathway through KEGG orthologs, so not all of it need apply to this organism.
Class: Organismal Systems > Digestive system

Genes:
dhfr (135732370): dihydrofolate reductase [K00287; EC 1.5.1.3]
135773697: dihydrofolate reductase [K00287; EC 1.5.1.3]
mthfd1b (135785505): (RefSeq) C-1-tetrahydrofolate synthase, cytoplasmic [K00288; EC 1.5.1.5, 3.5.4.9, 6.3.4.3]
bhmt (135721387): betaine-homocysteine S-methyltransferase [K00544; EC 2.1.1.5]
135718253: homocysteine S-methyltransferase [K00547; EC 2.1.1.10]
mtr (135757624): 5-methyltetrahydrofolate--homocysteine methyltransferase [K00548; EC 2.1.1.13]
tyms (135743912): thymidylate synthase [K00560; EC 2.1.1.45]
shmt1 (135746588): glycine hydroxymethyltransferase [K00600; EC 2.1.2.1]
shmt2 (135757787): glycine hydroxymethyltransferase [K00600; EC 2.1.2.1]
fpgs (135721550): folylpolyglutamate synthase [K01930; EC 6.3.2.17]
mthfs (135783525): 5-formyltetrahydrofolate cyclo-ligase [K01934; EC 6.3.3.2]
abcc6a (135717911): ATP-binding cassette, subfamily C (CFTR/MRP), member 1 [K05665; EC 7.6.2.3]
135737696: ATP-binding cassette, subfamily C (CFTR/MRP), member 1 [K05665; EC 7.6.2.3]
abcc1 (135754288): ATP-binding cassette, subfamily C (CFTR/MRP), member 1 [K05665; EC 7.6.2.3]
abcc2 (135731802): ATP-binding cassette, subfamily C (CFTR/MRP), member 2 [K05666]
abcc3 (135734646): ATP-binding cassette, subfamily C (CFTR/MRP), member 3 [K05667]
135748283: ATP-binding cassette, subfamily C (CFTR/MRP), member 5 [K05668]
abcc5 (135773335): ATP-binding cassette, subfamily C (CFTR/MRP), member 5 [K05668]
abcc4 (135783146): ATP-binding cassette, subfamily C (CFTR/MRP), member 4 [K05673]
abcg2c (135732755): (RefSeq) broad substrate specificity ATP-binding cassette transporter ABCG2c [K05681]
abcg2b (135735750): (RefSeq) broad substrate specificity ATP-binding cassette transporter ABCG2b [K05681]
abcg2a (135750254): (RefSeq) broad substrate specificity ATP-binding cassette transporter ABCG2 [K05681]
abcg2d (135786140): (RefSeq) broad substrate specificity ATP-binding cassette transporter ABCG2d [K05681]
slc22a6l (135776429): MFS transporter, OCT family, solute carrier family 22 (organic anion transporter), member 6 [K08203]
folr (135770235): (RefSeq) folate receptor [K13649]
slco2b1 (135776632): solute carrier organic anion transporter family, member 2B [K14352]
slc19a1 (135732369): solute carrier family 19 (folate transporter), member 1 [K14609]
slc46a1 (135771002): MFS transporter, PCFT/HCP family, solute carrier family 46 (folate transporter), member 1 [K14613]
135778358: MFS transporter, PCFT/HCP family, solute carrier family 46 (folate transporter), member 1 [K14613]
mthfr (135729911): methylenetetrahydrofolate reductase (NADPH) [K25004; EC 1.5.1.53]
